EMBL GEMs Paracoccus aminophilus JCM 7686: Amino acids and related molecules
Organism: Paracoccus aminophilus JCM 7686
10 reactions and 7 genes.
The model file names no subsystems; reactions are grouped by the subsystem or pathway that their identifiers have in BiGG, VMH, KEGG or MetaCyc, so a group may be only a fragment of its pathway.

1. Arginase (ARGN_1), EC 3.5.3.1
   L-Arginine + H2O → Urea + L Ornithine  (cytosol)
   Genes: WP_020951739.1

2. Ornithine carbamoyltransferase (OCBT_1), EC 2.1.3.3
   Carbamoyl phosphate + L Ornithine ⇌ L-Citrulline + H+ + Phosphate  (cytosol)
   Genes: WP_020951732.1

3. D alanyl aminopeptidase (DAAOP), EC 3.4.13.22
   D-Alanyl-D-alanine + H2O → 2 D-Alanine  (extracellular space)
   Genes: WP_020952940.1

4. Dihydroxy acid dehydratase  2 3 dihydroxy 3 methylpentanoate (DHAD3)
   (R)-2,3-Dihydroxy-3-methylpentanoate → H2O + R 2 Oxo 3 methylpentanoate  (cytosol)
   Genes: WP_020951986.1

5. Isoleucine dehydrogenase (ILEDHr), EC 1.4.1.20, 1.4.1.9
   H2O + L-Isoleucine + Nicotinamide adenine dinucleotide ⇌ H+ + Nicotinamide adenine dinucleotide - reduced + Ammonium + R 2 Oxo 3 methylpentanoate  (cytosol)

6. Histidinol phosphate transaminase (HSTPTr), EC 2.6.1.9
   L-Glutamate + 3-(Imidazol-4-yl)-2-oxopropyl phosphate → 2-Oxoglutarate + H+ + L-Histidinol phosphate  (cytosol)
   Genes: WP_020949641.1 or WP_020949708.1

7. 5 deoxyribos 5 ylhomocysteinase (RHCYS), EC 4.4.1.21
   H2O + S-Ribosyl-L-homocysteine → L-Homocysteine + D-Ribose  (cytosol)

8. O succinylhomoserine lyase  methanethiol (SHSL3), EC 4.2.99.9
   O-Succinyl-L-homoserine + Methanethiol → H+ + L-Methionine + Succinate  (cytosol)

9. L methionine R oxide  H2O2 (METSR_R2)
   Hydrogen peroxide + L-Methionine → H2O + L methionine R oxide  (cytosol)
   Genes: WP_020949631.1

10. L methionine R oxide reductase  trdrd (METSR_R1)
   Reduced thioredoxin + L methionine R oxide → H2O + L-Methionine + Oxidized thioredoxin  (cytosol)
   Genes: WP_020949631.1

Genes: WP_020951739.1, WP_020952940.1, WP_020951986.1, WP_020949641.1, WP_020949708.1, WP_020949631.1, WP_020951732.1